Glyoxylate and dicarboxylate metabolism in Kordia algicida OT 1
Subsystem of EMBL GEMs Kordia algicida OT 1, a genome-scale metabolic model of Kordia algicida OT 1. It holds 3 reactions and 2 genes.
The model file names no subsystems; reactions are grouped by the subsystem or pathway that their identifiers have in BiGG, VMH, KEGG or MetaCyc, so a group may be only a fragment of its pathway.

- Glycolate + O2 -> Glyoxylate + Hydrogen peroxide in the cytosol. Glycolate oxidase (EC 1.1.3.15), encoded by WP_007093692.1.
- Glyoxylate + H2O + NAD+ -> 2 H+ + NADH + Oxalate in the cytosol. Glyoxylate oxidase, encoded by WP_007092917.1.
- Glyoxylate + L-Serine <-> Glycine + Hydroxypyruvate in the cytosol. Serine-glyoxilate aminotransferase (EC 2.6.1.45), no gene assigned.